Organism: Acromyrmex insinuator. Proteins placed by automatic annotation (unreviewed entries).

Other members. Genes: Uba2 (G6Z75_0013125, A0A836FAR6), Nsmce2 (G6Z75_0000439, A0A836JJH4), Pias3 (G6Z75_0012004, A0A836JLF9)

Pathway: protein sumoylation (protein modification) in Acromyrmex insinuator.
